Folate biosynthesis - Aphis gossypii (cotton aphid)
KEGG pathway ags00790
Organism: Aphis gossypii (cotton aphid) (Eukaryotes > Animals > Insects > other Insecta)
The steps and any description are KEGG's general ones. This genome's genes are matched to them by orthology.
Class: Metabolism > Metabolism of cofactors and vitamins

## Tetrahydrobiopterin biosynthesis, GTP => BH4 (module M00842, complete in this genome)
1. GTP => Formamidopyrimidine nucleoside triphosphate. GTP + H2O <=> Formamidopyrimidine nucleoside triphosphate (R00428, EC 3.5.4.16). Catalysed by GTP cyclohydrolase IA: Pu (114123393).
2. Formamidopyrimidine nucleoside triphosphate => 2,5-Diaminopyrimidine nucleoside triphosphate. Formamidopyrimidine nucleoside triphosphate + H2O <=> 2,5-Diaminopyrimidine nucleoside triphosphate + Formate (R05046, EC 3.5.4.16). Catalysed by GTP cyclohydrolase IA: Pu.
3. 2,5-Diaminopyrimidine nucleoside triphosphate <=> 2,5-Diamino-6-(5'-triphosphoryl-3',4'-trihydroxy-2'-oxopentyl)-amino-4-oxopyrimidine (R05048, EC 3.5.4.16). Catalysed by GTP cyclohydrolase IA: Pu.
4. 2,5-Diamino-6-(5'-triphosphoryl-3',4'-trihydroxy-2'-oxopentyl)-amino-4-oxopyrimidine => 7,8-Dihydroneopterin 3'-triphosphate. 7,8-Dihydroneopterin 3'-triphosphate + H2O <=> 2,5-Diamino-6-(5'-triphosphoryl-3',4'-trihydroxy-2'-oxopentyl)-amino-4-oxopyrimidine (R04639, EC 3.5.4.16). Catalysed by GTP cyclohydrolase IA: Pu.
5. 7,8-Dihydroneopterin 3'-triphosphate => 6-Pyruvoyltetrahydropterin. 7,8-Dihydroneopterin 3'-triphosphate <=> 6-Pyruvoyltetrahydropterin + Triphosphate (R04286, EC 4.2.3.12). Catalysed by 6-pyruvoyltetrahydropterin/6-carboxytetrahydropterin synthase: purple (114129974).
6. 6-Pyruvoyltetrahydropterin => Tetrahydrobiopterin. Tetrahydrobiopterin + 2 NADP+ <=> 6-Pyruvoyltetrahydropterin + 2 NADPH + 2 H+ (R08208, EC 1.1.1.153). Catalysed by sepiapterin reductase: 114131295, 114131296.

## Tetrahydrofolate biosynthesis, GTP => THF (module M00126, partly present)
1. GTP => Formamidopyrimidine nucleoside triphosphate. Reaction R00428 (Pu), as in step 1 of module M00842.
2. Formamidopyrimidine nucleoside triphosphate => 2,5-Diaminopyrimidine nucleoside triphosphate. Reaction R05046 (Pu), as in step 2 of module M00842.
3. 2,5-Diaminopyrimidine nucleoside triphosphate => 2,5-Diamino-6-(5'-triphosphoryl-3',4'-trihydroxy-2'-oxopentyl)-amino-4-oxopyrimidine. Reaction R05048 (Pu), as in step 3 of module M00842.
4. 2,5-Diamino-6-(5'-triphosphoryl-3',4'-trihydroxy-2'-oxopentyl)-amino-4-oxopyrimidine => 7,8-Dihydroneopterin 3'-triphosphate. Reaction R04639 (Pu), as in step 4 of module M00842.
5. 7,8-Dihydroneopterin 3'-triphosphate => Dihydroneopterin phosphate. Reaction R04638. No gene is listed for this step.
6. Dihydroneopterin phosphate => 7,8-Dihydroneopterin. Reaction R04621. No gene is listed for this step.
- Alternative to steps 5-6: 7,8-Dihydroneopterin 3'-triphosphate => 7,8-Dihydroneopterin. 7,8-Dihydroneopterin 3'-triphosphate + 3 H2O <=> 7,8-Dihydroneopterin + 3 Orthophosphate (R04620, EC 3.1.3.1). Catalysed by alkaline phosphatase: 114123113, 114123114, 114123115, 114123116, 114124903, 114132612, 114132717.
7. 7,8-Dihydroneopterin => 6-(Hydroxymethyl)-7,8-dihydropterin. Reaction R03504. No gene is listed for this step.
8. 6-(Hydroxymethyl)-7,8-dihydropterin => 6-Hydroxymethyl-7,8-dihydropterin diphosphate. Reaction R03503. No gene is listed for this step.
9. From the product of step 7: 6-(Hydroxymethyl)-7,8-dihydropterin => Dihydropteroate. Reaction R03066. No gene is listed for this step.
10. From the product of step 8: 6-Hydroxymethyl-7,8-dihydropterin diphosphate => Dihydropteroate. Reaction R03067. No gene is listed for this step.
11. Dihydropteroate => Dihydrofolate. ATP + Dihydropteroate + L-Glutamate <=> ADP + Orthophosphate + Dihydrofolate (R02237, EC 6.3.2.17). Catalysed by folylpolyglutamate synthase: Fpgs1 (114123976).
12. Dihydrofolate <=> Tetrahydrofolate. Tetrahydrofolate + NAD+ <=> Dihydrofolate + NADH + H+ (R00936, EC 1.5.1.3). Catalysed by dihydrofolate reductase: Dhfr (114120006). Alternatively: Tetrahydrofolate + NADP+ <=> Dihydrofolate + NADPH + H+ (R00939, EC 1.5.1.3). Catalysed by dihydrofolate reductase: Dhfr.

## Molybdenum cofactor biosynthesis, GTP => molybdenum cofactor (module M00880, partly present)
1. GTP => (8S)-3',8-Cyclo-7,8-dihydroguanosine 5'-triphosphate. GTP + S-Adenosyl-L-methionine + Reduced acceptor <=> (8S)-3',8-Cyclo-7,8-dihydroguanosine 5'-triphosphate + 5'-Deoxyadenosine + L-Methionine + Acceptor (R09394, EC 4.1.99.22). Catalysed by GTP 3',8-cyclase / cyclic pyranopterin monophosphate synthase: Mocs1 (114128518).
2. (8S)-3',8-Cyclo-7,8-dihydroguanosine 5'-triphosphate => Precursor Z. (8S)-3',8-Cyclo-7,8-dihydroguanosine 5'-triphosphate + H2O <=> Precursor Z + Diphosphate (R11372, EC 4.6.1.17). Catalysed by GTP 3',8-cyclase / cyclic pyranopterin monophosphate synthase: Mocs1.
3. Precursor Z => Molybdopterin. Reaction R09395. No gene is listed for this step.
4. Molybdopterin => Adenylated molybdopterin. ATP + Molybdopterin <=> Diphosphate + Adenylated molybdopterin (R09726, EC 2.7.7.75). Catalysed by gephyrin: 114133068.
5. Adenylated molybdopterin => Molybdoenzyme molybdenum cofactor. Adenylated molybdopterin + Molybdate <=> Molybdoenzyme molybdenum cofactor + AMP + H2O (R09735, EC 2.10.1.1). Catalysed by gephyrin: 114133068.

## Further reactions
- 7,8-Dihydroneopterin 3'-triphosphate => 6-Carboxy-5,6,7,8-tetrahydropterin. 7,8-Dihydroneopterin 3'-triphosphate + H2O <=> 6-Carboxy-5,6,7,8-tetrahydropterin + Acetaldehyde + Triphosphate (R09959, EC 4.1.2.50). Catalysed by 6-pyruvoyltetrahydropterin/6-carboxytetrahydropterin synthase: purple.
- Dihydrofolate <=> Folate. Dihydrofolate + NAD+ <=> Folate + NADH + H+ (R02235, EC 1.5.1.3). Catalysed by dihydrofolate reductase: Dhfr.
- Folate => Tetrahydrofolate. Tetrahydrofolate + 2 NAD+ <=> Folate + 2 NADH + 2 H+ (R00937, EC 1.5.1.3). Catalysed by dihydrofolate reductase: Dhfr.
- Tetrahydrofolate <=> THF-L-glutamate. ATP + Tetrahydrofolate + L-Glutamate <=> ADP + Orthophosphate + THF-L-glutamate (R00942, EC 6.3.2.17). Catalysed by folylpolyglutamate synthase: Fpgs1.
- Folate => Tetrahydrofolate. Tetrahydrofolate + 2 NADP+ <=> Folate + 2 NADPH + 2 H+ (R00940, EC 1.5.1.3). Catalysed by dihydrofolate reductase: Dhfr.
- Dihydrofolate <=> Folate. Dihydrofolate + NADP+ <=> Folate + NADPH + H+ (R02236, EC 1.5.1.3). Catalysed by dihydrofolate reductase: Dhfr.
- 6-Pyruvoyltetrahydropterin => 6-Lactoyl-5,6,7,8-tetrahydropterin. 6-Lactoyl-5,6,7,8-tetrahydropterin + NADP+ <=> 6-Pyruvoyltetrahydropterin + NADPH + H+ (R04285, EC 1.1.1.184, 1.1.1.21). Catalysed by aldehyde reductase: 114124075, 114124076; carbonyl reductase 1: 114130898, 114130899, 126548936.
- 6-Lactoyl-5,6,7,8-tetrahydropterin => Tetrahydrobiopterin. Tetrahydrobiopterin + NADP+ <=> 6-Lactoyl-5,6,7,8-tetrahydropterin + NADPH + H+ (R01813, EC 1.1.1.153). Catalysed by sepiapterin reductase: 114131295, 114131296.
- Tetrahydrobiopterin => 4a-Hydroxytetrahydrobiopterin. L-Phenylalanine + Tetrahydrobiopterin + Oxygen <=> L-Tyrosine + 4a-Hydroxytetrahydrobiopterin (R07211, EC 1.14.16.1). Catalysed by phenylalanine-4-hydroxylase: 114127118.
- 4a-Hydroxytetrahydrobiopterin => Dihydrobiopterin. 4a-Hydroxytetrahydrobiopterin <=> Dihydrobiopterin + H2O (R04734, EC 4.2.1.96). Catalysed by 4a-hydroxytetrahydrobiopterin dehydratase: Pcd (114129357).
- Dihydrobiopterin <=> Tetrahydrobiopterin. Dihydrobiopterin + NADH + H+ <=> Tetrahydrobiopterin + NAD+ (R01793, EC 1.5.1.34). Catalysed by dihydropteridine reductase: Dhpr (114125798).
- Tetrahydrobiopterin => 4a-Hydroxytetrahydrobiopterin. L-Tyrosine + Tetrahydrobiopterin + Oxygen <=> 3,4-Dihydroxy-L-phenylalanine + 4a-Hydroxytetrahydrobiopterin (R07212, EC 1.14.16.2). Catalysed by tyrosine 3-monooxygenase: ple (114123079).
- Tetrahydrobiopterin => 4a-Hydroxytetrahydrobiopterin. L-Tryptophan + Tetrahydrobiopterin + Oxygen <=> 5-Hydroxy-L-tryptophan + 4a-Hydroxytetrahydrobiopterin (R07213, EC 1.14.16.4). Catalysed by tryptophan 5-monooxygenase: Trhn (126549537).
- Dihydrobiopterin <=> Tetrahydrobiopterin. Dihydrobiopterin + NADPH + H+ <=> Tetrahydrobiopterin + NADP+ (R01794, EC 1.5.1.34). Catalysed by dihydropteridine reductase: Dhpr.
- 7,8-Dihydrobiopterin => Tetrahydrobiopterin. Tetrahydrobiopterin + NADP+ <=> 7,8-Dihydrobiopterin + NADPH + H+ (R11765, EC 1.5.1.3). Catalysed by dihydrofolate reductase: Dhfr.
- Sepiapterin => 7,8-Dihydrobiopterin. 7,8-Dihydrobiopterin + NADP+ <=> Sepiapterin + NADPH + H+ (R02975, EC 1.1.1.153, 1.1.1.184). Catalysed by sepiapterin reductase: 114131295, 114131296; carbonyl reductase 1: 114130898, 114130899, 126548936.
- 6-Pyruvoyltetrahydropterin => 6-(1'-Hydroxy-2'-oxopropyl)-tetrahydropterin. 6-(1'-Hydroxy-2'-oxopropyl)-tetrahydropterin + NADP+ <=> 6-Pyruvoyltetrahydropterin + NADPH + H+ (R11763, EC 1.1.1.153). Catalysed by sepiapterin reductase: 114131295, 114131296.
- 6-(1'-Hydroxy-2'-oxopropyl)-tetrahydropterin => Tetrahydrobiopterin. Tetrahydrobiopterin + NADP+ <=> 6-(1'-Hydroxy-2'-oxopropyl)-tetrahydropterin + NADPH + H+ (R11764, EC 1.1.1.21). Catalysed by aldehyde reductase: 114124075, 114124076.
- Molybdoenzyme molybdenum cofactor => Thio-molybdenum cofactor. Molybdoenzyme molybdenum cofactor + L-Cysteine + Reduced acceptor + H+ <=> Thio-molybdenum cofactor + L-Alanine + H2O + Acceptor (R11583, EC 2.8.1.9). Catalysed by molybdenum cofactor sulfurtransferase: mal (114132067).
- THF-polyglutamate <=> THF-polyglutamate. ATP + THF-polyglutamate(n) + L-Glutamate <=> ADP + Orthophosphate + THF-polyglutamate(n+1) (R04241, EC 6.3.2.17). Catalysed by folylpolyglutamate synthase: Fpgs1.
- THF-polyglutamate => Tetrahydrofolate. THF-polyglutamate + (n-1) H2O <=> Tetrahydrofolate + (n-1) L-Glutamate (R04242, EC 3.4.19.9). Catalysed by gamma-glutamyl hydrolase: 114124325, 114124327, 114124338.

## Modules complete in this genome
- Tetrahydrobiopterin biosynthesis, GTP => BH4 (M00842)
